FMN biosynthesis in Rugamonas rubra

Class: Cofactor biosynthesis. Proteins placed by automatic annotation (unreviewed entries).

Sub-pathway: FMN from riboflavin (ATP route)
Step 1 of 1: riboflavin kinase (EC 2.7.1.26); FAD synthase (EC 2.7.7.2). Genes: SAMN02982985_01047 (A0A1I4JJE5)
  riboflavin + ATP = FMN + ADP + H(+) [RHEA:14357]
  FMN + ATP + H(+) = FAD + diphosphate [RHEA:17237]
